L-threonine biosynthesis in Noviherbaspirillum saxi

Class: Amino-acid biosynthesis. Proteins placed by automatic annotation (unreviewed entries).

Sub-pathway: L-threonine from L-aspartate
Step 1 of 5: aspartate kinase (EC 2.7.2.4). Genes: D3871_09410 (A0A3A3FSF6)
  L-aspartate + ATP = 4-phospho-L-aspartate + ADP [RHEA:23776]
Step 2 of 5: aspartate-semialdehyde dehydrogenase (EC 1.2.1.11). Genes: asd (D3871_10305, A0A3A3FSV4)
  L-aspartate 4-semialdehyde + phosphate + NADP(+) = 4-phospho-L-aspartate + NADPH + H(+) [RHEA:24284]
Step 4 of 5: homoserine kinase (EC 2.7.1.39). Genes: thrB (D3871_14330, A0A3A3FTQ8)
  L-homoserine + ATP = O-phospho-L-homoserine + ADP + H(+) [RHEA:13985]

Not placed at a step:
Other members. Genes: D3871_07170 (A0A3A3FUU3)
